Pyrimidine degradation in Roseicitreum antarcticum ZS2-28

Genome GCF_014681765.1 (Alphaproteobacteria); 6 of 7 orthologous groups present.

- SsuD, Pyrimidine monooxygenase RutA (COG2141; EC 1.14.99.46): H9529_RS00405 (WP_092885512.1, 373 aa), H9529_RS09645 (WP_223814124.1, 384 aa), H9529_RS13040 (WP_092884930.1, 1551 aa), H9529_RS19085 (WP_092889008.1, 385 aa), H9529_RS19900 (WP_092888574.1, 335 aa)
  (1) uracil + FMNH2 + NADH + O2 = (Z)-3-ureidoacrylate + FMN + NAD(+) + H2O + H(+). (2) thymine + FMNH2 + NADH + O2 = (Z)-2-methylureidoacrylate + FMN + NAD(+) + H2O + H(+)
- PncA, Ureidoacrylate amidohydrolase (COG1335; EC 3.5.1.110): H9529_RS12130 (WP_092884623.1, 205 aa)
  (1) (Z)-3-ureidoacrylate + H2O + H(+) = (Z)-3-aminoacrylate + NH4(+) + CO2. (2) (Z)-2-methylureidoacrylate + H2O + H(+) = (Z)-2-methylaminoacrylate + NH4(+) + CO2
- RidA, Enamine deaminase RidA (COG0251; EC 3.5.99.10): H9529_RS08665 (WP_176847255.1, 143 aa), H9529_RS09810 (WP_092890071.1, 156 aa), H9529_RS18110 (WP_092892159.1, 131 aa), H9529_RS19175 (WP_092888959.1, 116 aa)
  (1) 2-iminobutanoate + H2O = 2-oxobutanoate + NH4(+). (2) 2-iminopropanoate + H2O = pyruvate + NH4(+)
- NfnB, Malonic semialdehyde reductase (COG0778; EC 1.1.1.298): H9529_RS00425 (WP_092886224.1, 207 aa), H9529_RS06665 (WP_092888080.1, 192 aa), H9529_RS16515 (WP_190305644.1, 196 aa), H9529_RS18105 (WP_190305750.1, 196 aa)
  3-hydroxypropanoate + NADP(+) = 3-oxopropanoate + NADPH + H(+)
- YdfG, 3-hydroxy acid dehydrogenase (COG4221; 1.1.1.298;EC 1.1.1.381): H9529_RS05570 (WP_092890744.1, 219 aa), H9529_RS06510 (WP_092892691.1, 248 aa), H9529_RS07580 (WP_092887594.1, 249 aa), H9529_RS12330 (WP_092885347.1, 253 aa), H9529_RS14820 (WP_092886463.1, 224 aa), H9529_RS19560 (WP_176847059.1, 234 aa)
  3-hydroxypropanoate + NADP(+) = 3-oxopropanoate + NADPH + H(+); L-allo-threonine + NADP(+) = aminoacetone + CO2 + NADPH
- RutF, NADH-flavin reductase (COG1853; EC 1.5.1.42): H9529_RS00395 (WP_092885508.1, 168 aa), H9529_RS09675 (WP_092889997.1, 188 aa), H9529_RS16280 (WP_092886981.1, 201 aa), H9529_RS19095 (WP_092889238.1, 166 aa), H9529_RS19715 (WP_092888669.1, 199 aa), H9529_RS20075 (WP_092888477.1, 191 aa)
  FMNH2 + NAD(+) = FMN + NADH + 2 H(+)
Not found in this genome: UraA (COG2233)
